A KEGG organism pathway
Organism: Persicimonas caeni (Prokaryotes > Bacteria > Deltaproteobacteria > Persicimonas)
The steps and any description are KEGG's general ones. This genome's genes are matched to them by orthology.

Genes:
- FRD00_11105: Hpt domain-containing protein [K10911]
- FRD00_26920: anthranilate synthase component 1 [K01657; EC 4.1.3.27]
- FRD00_26925: aminodeoxychorismate/anthranilate synthase component II [K01658; EC 4.1.3.27]
- FRD00_07085: 3-deoxy-7-phosphoheptulonate synthase [K01626; EC 2.5.1.54]
- FRD00_05680: response regulator [K07667]
- trbB (FRD00_05500): P-type conjugative transfer ATPase TrbB [K20527; EC 7.4.2.8]
- FRD00_19190: ABC transporter substrate-binding protein [K01999]
- FRD00_11795: branched-chain amino acid ABC transporter permease [K01997]
- FRD00_11800: branched-chain amino acid ABC transporter permease [K01998]
- FRD00_11785: ABC transporter ATP-binding protein [K01995]
- FRD00_11780: ABC transporter ATP-binding protein [K01996]
- FRD00_14315: MBL fold metallo-hydrolase [K13075; EC 3.1.1.81]
- FRD00_08105: OmpA family protein [K20276]
- FRD00_15225: tandem-95 repeat protein [K20276]
- FRD00_20810: hypothetical protein [K20276]
- FRD00_25885: OmpA family protein [K20276]
- FRD00_05855: long-chain fatty acid--CoA ligase [K01897; EC 6.2.1.3]
- FRD00_05915: acyl--CoA ligase [K01897; EC 6.2.1.3]
- FRD00_11790: long-chain fatty acid--CoA ligase [K01897; EC 6.2.1.3]
- FRD00_14630: acyl--CoA ligase [K01897; EC 6.2.1.3]
- FRD00_17295: long-chain fatty acid--CoA ligase [K01897; EC 6.2.1.3]
- FRD00_19120: long-chain fatty acid--CoA ligase [K01897; EC 6.2.1.3]
- FRD00_19960: long-chain fatty acid--CoA ligase [K01897; EC 6.2.1.3]
- FRD00_27130: AMP-binding protein [K01897; EC 6.2.1.3]
- FRD00_28855: long-chain fatty acid--CoA ligase [K01897; EC 6.2.1.3]
- FRD00_05990: cyclic nucleotide-binding domain-containing protein [K10914]
- FRD00_11180: cyclic nucleotide-binding domain-containing protein [K10914]
- FRD00_11185: cyclic nucleotide-binding domain-containing protein [K10914]
- FRD00_22145: Crp/Fnr family transcriptional regulator [K10914]
- FRD00_28365: Crp/Fnr family transcriptional regulator [K10914]
- FRD00_00280: cyclic nucleotide-binding domain-containing protein [K10914]
- FRD00_01955: cyclic nucleotide-binding domain-containing protein [K10914]
- ribD (FRD00_24385): bifunctional diaminohydroxyphosphoribosylaminopyrimidine deaminase/5-amino-6-(5-phosphoribosylamino)uracil reductase RibD [K11752; EC 3.5.4.26, 1.1.1.193]
- FRD00_13985: TolC family protein [K18139]
- FRD00_26740: efflux transporter outer membrane subunit [K18139]
- FRD00_28555: peptide ABC transporter substrate-binding protein [K15580]
- FRD00_28550: ABC transporter permease [K15581]
- FRD00_28540: ABC transporter permease [K15582]
- FRD00_28535: ABC transporter ATP-binding protein [K15583]
- FRD00_28530: dipeptide ABC transporter ATP-binding protein [K10823]
- FRD00_21975: ABC transporter substrate-binding protein [K02035]
- FRD00_27970: hypothetical protein [K02035]
- FRD00_04560: ABC transporter permease [K02033]
- FRD00_27965: ABC transporter permease [K02033]
- FRD00_04565: ABC transporter permease [K02034]
- FRD00_27960: ABC transporter permease [K02034]
- FRD00_27955: ABC transporter ATP-binding protein [K02031]
- FRD00_27950: dipeptide ABC transporter ATP-binding protein [K02032]
- yidC (FRD00_12220): membrane protein insertase YidC [K03217]
- FRD00_00270: peptidase S8 [K14645; EC 3.4.21.-]
- secE (FRD00_17700): preprotein translocase subunit SecE [K03073]
- secG (FRD00_21475): preprotein translocase subunit SecG [K03075]
- secY (FRD00_18490): preprotein translocase subunit SecY [K03076]
- yajC (FRD00_28455): preprotein translocase subunit YajC [K03210]
- secA (FRD00_09660): preprotein translocase subunit SecA [K03070; EC 7.4.2.8]
- ftsY (FRD00_27435): signal recognition particle-docking protein FtsY [K03110]
- FRD00_22455: signal recognition particle protein [K03106; EC 3.6.5.4]

This pathway is Quorum sensing - Persicimonas caeni.
KEGG pathway pcay02024
Class: Cellular Processes > Cellular community - prokaryotes

Quorum sensing (QS) is a regulatory system that allows bacteria to share information about cell density and adjust gene expression accordingly. All QS bacteria produce and release chemical signal molecules called autoinducers (AIs) that increase in concentration as a function of cell density. The most commonly studied AIs belong to one of the following three categories: acylated homoserine lactones, also referred to as AI-1, used by Gram-negative bacteria; peptide signals, used by Gram-positive bacteria; and AI-2, used by both Gram-negative and Gram-positive bacteria. QS can be divided into at least 4 steps: production of AIs by the bacterial cell; release of AIs, either actively or passively, into the surrounding environment; recognition of AIs by specific receptors; and leading to changes in gene regulation once they exceed a threshold concentration. The processes controlled by QS include virulence, competence, conjugation, antibiotic production, motility, sporulation, and biofilm formation.
